Nitrate reduction (assimilation) in Nocardioides eburneiflavus

Class: Nitrogen metabolism. Proteins placed by automatic annotation (unreviewed entries).

Member: assimilatory sulfite reductase (ferredoxin) (EC 1.8.7.1). Genes: nirB (EXE59_02350, A0A4Z1CBP9)
  hydrogen sulfide + 6 oxidized [2Fe-2S]-[ferredoxin] + 3 H2O = sulfite + 6 reduced [2Fe-2S]-[ferredoxin] + 7 H(+) [RHEA:23132]
